Glycolysis in Candidatus Pelagibacter IMCC9063

Genome GCF_000195085.1 (Alphaproteobacteria); 8 of 18 orthologous groups present.

- Pgi, Glucose-6-phosphate isomerase (COG0166; EC 5.3.1.9): SAR11G3_RS03050 (WP_013695290.1, 409 aa)
  alpha-D-glucose 6-phosphate = beta-D-fructose 6-phosphate
- RbsK, 6-phosphofructokinase, ribokinase family (COG0524; EC 2.7.1.11): SAR11G3_RS01995 (WP_013695070.1, 309 aa)
  beta-D-fructose 6-phosphate + ATP = beta-D-fructose 1,6-bisphosphate + ADP + H(+)
- Fba1, Fructose bisphosphate aldolase, class I (COG3588; EC 4.1.2.13): SAR11G3_RS06800 (WP_013696073.1, 336 aa)
  beta-D-fructose 1,6-bisphosphate = D-glyceraldehyde 3-phosphate + dihydroxyacetone phosphate
- TpiA, Triosephosphate isomerase (COG0149; EC 5.3.1.1): SAR11G3_RS04935 (WP_202794996.1, 203 aa)
  D-glyceraldehyde 3-phosphate = dihydroxyacetone phosphate
- GapA, Glyceraldehyde-3-phosphate dehydrogenase (COG0057; EC 1.2.1.12): SAR11G3_RS06790 (WP_013696071.1, 332 aa)
  D-glyceraldehyde 3-phosphate + phosphate + NAD(+) = (2R)-3-phospho-glyceroyl phosphate + NADH + H(+)
- Pgk, 3-phosphoglycerate kinase (COG0126; EC 2.7.2.3): SAR11G3_RS06795 (WP_013696072.1, 396 aa)
  (2R)-3-phosphoglycerate + ATP = (2R)-3-phospho-glyceroyl phosphate + ADP
- GpmA, Phosphoglycerate mutase, BPG-dependent (COG0588; EC 5.4.2.11): SAR11G3_RS01390 (WP_013694942.1, 239 aa)
  (2R)-2-phosphoglycerate = (2R)-3-phosphoglycerate
- Eno, Enolase (COG0148; EC 4.2.1.11): SAR11G3_RS04955 (WP_013695702.1, 418 aa)
  (2R)-2-phosphoglycerate = phosphoenolpyruvate + H2O
Not found in this genome: Glk (COG0837), Hxk (COG5026), OxdD (COG2140), PfkA (COG0205), Pfk2 (COG4809), Fba (COG0191), FbaB (COG1830), GpmI (COG0696), ApgM (COG3635), PykF (COG0469)
